A KEGG organism pathway
Organism: Acidithiobacillus ferrooxidans ATCC 53993 (Prokaryotes > Bacteria > other Pseudomonadota > Acidithiobacillus)
Projected from a reference pathway through KEGG orthologs, so not all of it need apply to this organism.

[Genes]
* Lferr_0397: AMP-dependent synthetase and ligase [K01897; EC 6.2.1.3]
* Lferr_0586: isocitrate dehydrogenase, NADP-dependent [K00031; EC 1.1.1.42]
* Lferr_1574: manganese and iron superoxide dismutase [K04564; EC 1.15.1.1]

This pathway is Peroxisome - Acidithiobacillus ferrooxidans ATCC 53993.
KEGG pathway afe04146
Class: Cellular Processes > Transport and catabolism

Peroxisomes are essential organelles that play a key role in redox signalling and lipid homeostasis. They contribute to many crucial metabolic processes such as fatty acid oxidation, biosynthesis of ether lipids and free radical detoxification. The biogenesis of peroxisomes starts with the early peroxins PEX3, PEX16 and PEX19 and proceeds via several steps. The import of membrane proteins into peroxisomes needs PEX19 for recognition, targeting and insertion via docking at PEX3. Matrix proteins in the cytosol are recognized by peroxisomal targeting signals (PTS) and transported to the docking complex at the peroxisomal membrane. Peroxisomes' deficiencies lead to severe and often fatal inherited peroxisomal disorders (PD). PDs are usually classified in two groups. The first group is disorders of peroxisome biogenesis which include Zellweger syndrome, and the second group is single peroxisomal enzyme deficiencies.
